Chorismate biosynthesis in Insolitispirillum peregrinum

Class: Metabolic intermediate biosynthesis. Proteins placed by automatic annotation (unreviewed entries).

Sub-pathway: chorismate from D-erythrose 4-phosphate and phosphoenolpyruvate
Step 2 of 7: 3-dehydroquinate synthase (EC 4.2.3.4). Genes: aroB (SAMN05421779_104301, A0A1N7MRF9)
  7-phospho-2-dehydro-3-deoxy-D-arabino-heptonate = 3-dehydroquinate + phosphate [RHEA:21968]
Step 3 of 7: 3-dehydroquinate dehydratase (EC 4.2.1.10). Genes: aroQ (SAMN05421779_105306, A0A1N7NQN5)
  3-dehydroquinate = 3-dehydroshikimate + H2O [RHEA:21096]
Step 4 of 7: shikimate dehydrogenase (NADP(+)) (EC 1.1.1.25). Genes: aroE (SAMN05421779_102152, A0A1N7JEA3)
  shikimate + NADP(+) = 3-dehydroshikimate + NADPH + H(+) [RHEA:17737]
Step 5 of 7: shikimate kinase (EC 2.7.1.71). Genes: aroK (SAMN05421779_104300, A0A1N7MRE0)
  shikimate + ATP = 3-phosphoshikimate + ADP + H(+) [RHEA:13121]
Step 6 of 7: 3-phosphoshikimate 1-carboxyvinyltransferase (EC 2.5.1.19). Genes: aroA (SAMN05421779_10293, A0A1N7JCG0)
  3-phosphoshikimate + phosphoenolpyruvate = 5-O-(1-carboxyvinyl)-3-phosphoshikimate + phosphate [RHEA:21256]
Step 7 of 7: chorismate synthase (EC 4.2.3.5). Genes: aroC (SAMN05421779_107125, A0A1N7PP13)
  5-O-(1-carboxyvinyl)-3-phosphoshikimate = chorismate + phosphate [RHEA:21020]
